Protein homeostasis > autophagy > phagophore expansion > ATG8-phosphatidylethanolamine conjugation system > ubiquitin-fold protein (ATG8)
Acer truncatum, MapMan bin assignment (PLAZA 5.0)

Identifier: 19.3.3.4.1
Parent bin: Protein homeostasis > autophagy > phagophore expansion > ATG8-phosphatidylethanolamine conjugation system

Genes assigned to this bin (7):
- Atru.chr5.257
- Atru.chr10.2235
- Atru.chr6.3191
- Atru.chr9.1338
- Atru.chr2.3450
- Atru.chr4.3130
- Atru.chr5.903
